Tetrahydrofolate interconversion in Hespellia stercorisuis DSM 15480

Class: One-carbon metabolism. Proteins placed by automatic annotation (unreviewed entries).

Member: glycine hydroxymethyltransferase (EC 2.1.2.1). Genes: glyA (SAMN02745243_00168, A0A1M6HVG7), glyA (SAMN02745243_01518, A0A1M6ML98)
  (6R)-5,10-methylene-5,6,7,8-tetrahydrofolate + glycine + H2O = (6S)-5,6,7,8-tetrahydrofolate + L-serine [RHEA:15481]
Member: methylenetetrahydrofolate reductase (NADH) (EC 1.5.1.54); methylenetetrahydrofolate reductase [NAD(P)H] (EC 1.5.1.20). Genes: SAMN02745243_00068 (A0A1M6HM89), SAMN02745243_03396 (A0A1M6U3S1)
  (6S)-5-methyl-5,6,7,8-tetrahydrofolate + NAD(+) = (6R)-5,10-methylene-5,6,7,8-tetrahydrofolate + NADH + H(+) [RHEA:19821]
Member: formate--tetrahydrofolate ligase (EC 6.3.4.3). Genes: fhs (SAMN02745243_01533, A0A1M6MMC7), fhs (SAMN02745243_01725, A0A1M6N5S9)
  (6S)-5,6,7,8-tetrahydrofolate + formate + ATP = (6R)-10-formyltetrahydrofolate + ADP + phosphate [RHEA:20221]
Member: methylenetetrahydrofolate dehydrogenase (NADP(+)) (EC 1.5.1.5); methenyltetrahydrofolate cyclohydrolase (EC 3.5.4.9). Genes: folD (SAMN02745243_01724, A0A1M6N5M6)
  (6R)-5,10-methylene-5,6,7,8-tetrahydrofolate + NADP(+) = (6R)-5,10-methenyltetrahydrofolate + NADPH [RHEA:22812]
  (6R)-5,10-methenyltetrahydrofolate + H2O = (6R)-10-formyltetrahydrofolate + H(+) [RHEA:23700]
Member: methenyltetrahydrofolate cyclohydrolase (EC 3.5.4.9); methylenetetrahydrofolate dehydrogenase (NADP(+)) (EC 1.5.1.5). Genes: folD (SAMN02745243_01535, A0A1M6MMP5)
  (6R)-5,10-methenyltetrahydrofolate + H2O = (6R)-10-formyltetrahydrofolate + H(+) [RHEA:23700]
  (6R)-5,10-methylene-5,6,7,8-tetrahydrofolate + NADP(+) = (6R)-5,10-methenyltetrahydrofolate + NADPH [RHEA:22812]
